AGORA2 Streptococcus peroris ATCC 700780: Thiamine metabolism
Organism: Streptococcus peroris ATCC 700780
5 reactions and 5 genes.

1. tRNA uracil 4-sulfurtransferase
   Adenylyl-[ThiS protein] + S-sulfanylcysteine-[IscS protein] + NADPH <=> AMP + HS-[IscS protein] + NADP+ + Thiocarboxy-[ThiS protein]  (cytosol)
   Genes: 888746.3.250_15.peg

2. thiazole phosphate synthesis
   ATP + L-cysteine + 1-deoxy-D-xylulose 5-phosphate + L-tyrosine => 4-Hydroxy-benzyl alcohol + 4-Methyl-5-(2-phosphoethyl)-thiazole + L-alanine + AMP + CO2 + H2O + H+ + Diphosphate  (cytosol)
   Genes: unknown gene and g.3605.peg.334 and unknown genes

3. Thiamin Pyrophosphokinase (Ec 2.7.6.2)
   ATP + Thiamin => AMP + H+ + Thiamine diphosphate  (cytosol)
   Genes: g.3605.peg.1102

4. thiaminase, EC 3.5.99.2
   H2O + Thiamin => 4-Amino-5-hydroxymethyl-2-methylpyrimidine + 4-Methyl-5-(2-hydroxyethyl)-thiazole + H+  (cytosol)
   Genes: g.3605.peg.136

5. thiamine-phosphate kinase, EC 2.7.4.16
   ATP + Thiamin monophosphate => ADP + Thiamine diphosphate  (cytosol)
   Genes: g.3605.peg.399